EMBL GEMs Desulfotomaculum ferrireducens GSS09, a genome-scale metabolic model of Desulfotomaculum ferrireducens GSS09: subsystems with one or two reactions
The model file names no subsystems; reactions are grouped by the subsystem or pathway that their identifiers have in BiGG, VMH, KEGG or MetaCyc, so a group may be only a fragment of its pathway.

1 2 Propanediol Catabolism
1. R Propane 1 2 diol dehydratase (12PPDRDH)
   (R)-Propane-1,2-diol -> H2O + Propanal  (cytosol)

PHAs Metabolism
1. 3 Hydroxyacyl ACPCoA Transacylase (3HAACOAT140)
   (R)-3-Hydroxytetradecanoyl-[acyl-carrier protein] + CoA <-> Acyl carrier protein + (R)-3-hydroxytetradecanoyl-coa  (cytosol)
2. 3R  3 Hydroxyacyl CoANADP oxidoreductase (RHACOAR140), EC 1.1.1.36
   3-Oxotetradecanoyl-CoA + H+ + NADPH <-> NADP+ + (R)-3-hydroxytetradecanoyl-coa  (cytosol)

Tyrosine metabolism
1. 5 carboxymethyl 2 hydroxymuconate delta isomerase (5CM2HMUDI), EC 5.3.3.10
   5-Carboxymethyl-2-hydroxymuconate -> 5-Carboxy-2-oxohept-3-enedioate  (cytosol)

Aminosugars metabolism
1. Phosphoacetylglucosamine mutase (ACGAMPM), EC 5.4.2.3
   N-Acetyl-D-glucosamine 6-phosphate <-> N-Acetyl-D-glucosamine 1-phosphate  (cytosol)

Vitamins & Cofactor Biosynthesis
1. [acyl-carrier-protein] phosphodiesterase (ACPpds), EC 3.1.4.14
   Acyl carrier protein + H2O -> Apoprotein + H+ + Pantetheine 4'-phosphate  (cytosol)
   Genes: WP_077715047.1

Propanoate metabolism
1. Acetyl-CoA synthase (propionate) (ACS2), EC 6.2.1.17
   ATP + CoA + Propionate (n-C3:0) -> AMP + Propanoyl-CoA + Diphosphate  (cytosol)
   Genes: WP_077712752.1 or WP_077715177.1

Alternate Carbon, Butanediol Metabolism
1. Acetoin dehydrogenase (ACTD2)
   CoA + NAD+ + R Acetoin -> Acetaldehyde + Acetyl-CoA + H+ + NADH  (cytosol)
   Genes: WP_077713631.1 and WP_077714336.1 and WP_077714355.1

Nucleotides
1. Adenylate kinase (d form) (ADKd)
   DAMP + DATP <-> 2 DADP  (cytosol)
   Genes: WP_077714127.1
2. Sulfate adenylyltransferase (SADT), EC 2.7.7.4
   ATP + H+ + Sulfate -> Adenosine 5'-phosphosulfate + Diphosphate  (cytosol)
   Genes: WP_077713222.1

Thiamine metabolism
1. 4 amino 5 hydroxymethyl 2 methylpyrimidine synthetase (AHMMPS)
   5-amino-1-(5-phospho-D-ribosyl)imidazole + 2 H+ -> 4-Amino-5-hydroxymethyl-2-methylpyrimidine + Glycolaldehyde + Phosphate  (cytosol)
2. Thiaminase (TMN), EC 3.5.99.2
   H2O + Thiamin -> 4-Amino-5-hydroxymethyl-2-methylpyrimidine + 4-Methyl-5-(2-hydroxyethyl)-thiazole + H+  (cytosol)

IMP Biosynthesis
1. Phosphoribosylaminoimidazole carboxylase (AIRCr), EC 4.1.1.21
   5-amino-1-(5-phospho-D-ribosyl)imidazole + CO2 <-> 5-amino-1-(5-phospho-D-ribosyl)imidazole-4-carboxylate + H+  (cytosol)
   Genes: WP_077714835.1

Glycerolipid metabolism
1. Alcohol dehydrogenase  glycerol  NADP (ALCD19y), EC 1.1.1.72
   D-Glyceraldehyde + H+ + NADPH -> Glycerol + NADP+  (cytosol)
   Genes: WP_077713346.1

Tryptophan metabolism
1. Aldehyde dehydrogenase (indole-3-acetaldehyde, NAD) (ALDD20x), EC 1.2.1.3
   H2O + NAD+ + Indole 3 acetaldehyde -> 2 H+ + NADH + Indole 3 acetate  (cytosol)
2. Tryptophan transaminase (TRPTA), EC 2.6.1.27
   2-Oxoglutarate + L-Tryptophan <-> L-Glutamate + Indolepyruvate  (cytosol)
   Genes: WP_077713542.1 or WP_077714265.1 or WP_077714477.1 or WP_077715447.1

Coenzymes and prosthetic groups
1. Biotin synthase (BTS_1), EC 2.8.1.6
   Dethiobiotin + 2 Sulfur -> Biotin + H+ + Hydrogen sulfide  (cytosol)

Aromatic Compound degradation
1. P-cresol transport vis diffusion (extra-organism to periplasm) (CREStex)
   P-Cresol [periplasm] <-> P-Cresol [extracellular space]
2. P-cresol methylhydroxylase (membrane bound, enzyme) (PCMEH2pp)
   H2O + P-Cresol + 2 Periplasmic cytochromes c type oxidized -> 2 H+ + 4-Hydroxy-benzyl alcohol + 2 Periplasmic cytochromes c type - reduced  (periplasm)

Purine metabolism
1. Deoxyadenosine kinase (DADNK), EC 2.7.1.76
   ATP + Deoxyadenosine -> ADP + DAMP + H+  (cytosol)
2. Nucleoside diphosphate kinase  ATPIDP (NDPK9), EC 2.7.4.6
   ATP + IDP -> ADP + ITP  (cytosol)
   Genes: WP_013809433.1 or WP_077712843.1

Fatty Acid Degradation
1. Fatty acid  CoA ligase  tetradecanoate (FACOAL140)
   ATP + CoA + Tetradecanoate (n-C14:0) -> AMP + Diphosphate + Tetradecanoyl-CoA (n-C14:0CoA)  (cytosol)
   Genes: WP_077714972.1 or WP_077715269.1

Fructose and mannose metabolism
1. D Fructose 1 phosphate D glyceraldehyde 3 phosphate lyase (FBA2), EC 4.1.2.13
   D-Fructose 1-phosphate <-> Dihydroxyacetone phosphate + D-Glyceraldehyde  (cytosol)
   Genes: WP_077715431.1
2. Mannose 1 phosphate guanylyltransferase (MAN1PT), EC 2.7.7.13
   GTP + H+ + D-Mannose 1-phosphate -> GDP-D-mannose + Diphosphate  (cytosol)
   Genes: WP_077714799.1

Wood Ljungadhl Pathway
1. Formate Dehydrogenase(Ferredoxin dependent) (FDH7)
   CO2 + H+ + Ferredoxin (reduced form 4:2) -> Formate + Ferredoxin (oxidized form 4:2)  (cytosol)
   Genes: WP_077713513.1

Phosphate and sulfur
1. FmnRD dependent monooxygenase  methanesulfonate (FDMO_1)
   Methanesulfonate + O2 + Flavin mononucleotide reduced -> Formaldehyde + FMN + H+ + H2O + Sulfite  (cytosol)

Glycine, serine and threonine metabolism
1. Glycine-cleavage complex (GCCa), EC 1.4.4.2
   Glycine + H+ + Lipoylprotein -> CO2 + S Aminomethyldihydrolipoylprotein  (cytosol)
   Genes: WP_077713098.1 and WP_077713314.1 and WP_077713315.1 and WP_077713316.1
2. Dihydrolipoamide dehydrogenase (LPD5)
   NAD+ + Dihydrolipoyl carrier protein LarG -> H+ + NADH + Lipoyl carrier protein LarG  (cytosol)
   Genes: WP_077713015.1 and WP_077713314.1

One carbon pool by folate
1. Glycine cleavage complex (GCCb), EC 2.1.2.10
   5,6,7,8-Tetrahydrofolate + S Aminomethyldihydrolipoylprotein -> 5,10-Methylenetetrahydrofolate + Ammonium + Dihydrolipolprotein  (cytosol)
   Genes: WP_077713313.1

Galactose metabolism
1. Beta-glucuronidase (tryptophanyl) (GLCAASE3)
   H2O + Tryptophanyl-beta-D-glucuronide -> D-Glucuronate + H+ + L-Tryptophan  (cytosol)
2. Glucuronosyltransferase (tryptophanyl) (GLCURT)
   L-Tryptophan + UDP-D-glucuronate <-> UDP + Tryptophanyl-beta-D-glucuronide  (cytosol)

Putative Transporters
1. 4-aminobutyrate/glutamate antiport (GLUABUTt7)
   4-Aminobutanoate [cytosol] + L-Glutamate [extracellular space] <-> L-Glutamate [cytosol] + 4-Aminobutanoate [extracellular space]

Glyoxylate and dicarboxylate metabolism
1. Glycolate oxidase (GLYCTO1), EC 1.1.3.15
   Glycolate + O2 -> Glyoxylate + Hydrogen peroxide  (cytosol)
   Genes: WP_077713089.1 or WP_077713797.1

Calvin cycle/Pentose phosphate pathway
1. Glyoxalase I; Ni-dependent (GLYOX_1), EC 4.4.1.5
   (R)-S-Lactoylglutathione <-> Reduced glutathione + Methylglyoxal  (cytosol)

Nitrite metabolism
1. Hydroxylamine reductase (HAMR), EC 1.7.99.1
   2 H+ + NADH + Hydroxylamine -> H2O + NAD+ + Ammonium  (cytosol)
   Genes: WP_077715247.1

Citrate cycle (TCA cycle)
1. Isocitrate dehydrogenase (NAD) (ICDHx), EC 1.1.1.41
   Isocitrate + NAD+ <-> 2-Oxoglutarate + CO2 + NADH  (cytosol)
   Genes: WP_077714802.1

Fatty acid synthesis
1. B-ketoacyl synthetase (n-C18:1) (KAS17)
   Acetyl-CoA + 22 H+ + 8 Malonyl-CoA + 15 NADPH -> 8 CO2 + 9 CoA + 7 H2O + 15 NADP+ + Octadecenoate (n-C18:1)  (cytosol)
   Genes: WP_077713037.1 and WP_077714522.1
2. B-ketoacyl synthetase (n-C16:1) (KAS7)
   Acetyl-CoA + 19 H+ + 7 Malonyl-CoA + 13 NADPH -> 7 CO2 + 8 CoA + 6 H2O + Hexadecenoate (n-C16:1) + 13 NADP+  (cytosol)
   Genes: WP_077713037.1 and WP_077714522.1

Lipids
1. B-ketoacyl synthetase (n-C14:0) (KAS2), EC 2.3.1.41
   Acetyl-CoA + 17 H+ + 6 Malonyl-CoA + 12 NADPH -> 6 CO2 + 7 CoA + 5 H2O + 12 NADP+ + Tetradecanoate (n-C14:0)  (cytosol)
   Genes: WP_077713037.1 and WP_077714522.1

Fatty acid elongation
1. B-ketoacyl synthetase (palmitate, n-C16:0) (KAS8), EC 2.3.1.85
   Acetyl-CoA + 20 H+ + 7 Malonyl-CoA + 14 NADPH -> 7 CO2 + 8 CoA + 6 H2O + Hexadecanoate (n-C16:0) + 14 NADP+  (cytosol)
   Genes: WP_077713037.1 and WP_077714522.1

Channel-type facilitator
1. Potassium transport out via proton antiport (Kt3r)
   Potassium [cytosol] + H+ [extracellular space] -> H+ [cytosol] + Potassium [extracellular space]
   Genes: WP_077714023.1 or WP_077714024.1 or WP_077714026.1 or WP_077714028.1 or WP_077714031.1 or WP_077714032.1

Anaplerotic Pathway
1. Lactate dehydrogenase (LACD)
   Menaquinol 8 + 2 Pyruvate + Dihydrolipoyl carrier protein LarG <-> 2 D-Lactate + Menaquinone 8 + Lipoyl carrier protein LarG  (cytosol)
   Genes: WP_077713089.1 and WP_077713314.1 and WP_077713799.1

Starch and sucrose metabolism
1. Alpha glucosidase (MALT), EC 3.2.1.20
   H2O + Maltose -> 2 D-Glucose  (cytosol)
   Genes: WP_077713910.1

Vitamins and Cofactor Biosynthesis
1. 2C-methyl-D-erythritol 2,4 cyclodiphosphate dehydratase (MECDPDH4)
   2-C-methyl-D-erythritol 2,4-cyclodiphosphate + H+ + Ferredoxin (reduced form 4:2) -> 1-hydroxy-2-methyl-2-(E)-butenyl 4-diphosphate + H2O + Ferredoxin (oxidized form 4:2)  (cytosol)
   Genes: WP_077714418.1
2. Phosphopantothenate-cysteine ligase (PPNCL), EC 6.3.2.5
   D-4'-Phosphopantothenate + CTP + L-Cysteine -> N-((R)-4-Phosphopantothenoyl)-L-cysteine + CDP + H+ + Phosphate  (cytosol)
   Genes: WP_077715571.1

Photosynthesis
1. Mehler reaction (MEHLER), EC 1.6.3.2
   H+ + NADPH + 0.5 O2 -> H2O + NADP+  (cytosol)
   Genes: WP_077714912.1

NAD Metabolism
1. Nicotinate-mononucleotide adenylyltransferase (NADS2), EC 6.3.5.1
   ATP + Deamino-NAD+ + L-Glutamine + H2O -> AMP + L-Glutamate + H+ + NAD+ + Diphosphate  (cytosol)
   Genes: WP_077713911.1 or WP_077714046.1
2. Nicotinamide ribonucleotide phosphohydrolase (NMNHYD), EC 3.1.3.5
   H2O + NMN -> Phosphate + N Ribosylnicotinamide C11H15N2O5  (cytosol)
   Genes: WP_077714205.1

Other
1. Ammomnium proton dissociation (NH3c)
   H+ + Ammonia <-> Ammonium  (cytosol)
   Genes: none (spontaneous)

Biomass and maintenance functions
1. Nucleoside-triphosphatase (ATP) (NTP1), EC 3.6.4.9
   ATP + H2O -> ADP + H+ + Phosphate  (cytosol)
   Genes: WP_077712842.1 or WP_077714121.1 or WP_077714954.1
2. ATP maintenance requirement (ATPM), EC 3.6.1.15, 3.6.1.3, 3.6.1.5
   ATP + H2O -> ADP + H+ + Phosphate  (cytosol)
   Genes: none (spontaneous)

Nitrate Reduction Pathway
1. Nitrite Reductase (hydroxylamine forming) (NTRIR5)
   5 H+ + Nitrite + 2 Ferredoxin (reduced form 4:2) -> H2O + 2 Ferredoxin (oxidized form 4:2) + Hydroxylamine  (cytosol)
   Genes: WP_077713211.1 and WP_077713212.1 and WP_077713213.1

TCA cycle
1. Pyruvate carboxylase (PC), EC 6.4.1.1
   ATP + Bicarbonate + Pyruvate -> ADP + H+ + Oxaloacetate + Phosphate  (cytosol)
   Genes: WP_077713453.1 and WP_077713454.1
2. Pyruvate dehydrogenase (dihydrolipoamide dehydrogenase) reversible (PDHcr), EC 1.8.1.4
   NAD+ + Dihydrolipoamide -> H+ + NADH + Lipoamide  (cytosol)
   Genes: WP_077714640.1

Gluconeogenesis
1. Pyruvate dehydrogenase (lipoamide) (PDHa), EC 1.2.4.1
   H+ + Pyruvate + Lipoamide -> CO2 + S-Acetyldihydrolipoamide  (cytosol)
2. Pyruvate dehydrogenase (dihydrolipoamide) reversible (PDHbr), EC 2.3.1.12
   CoA + S-Acetyldihydrolipoamide <-> Acetyl-CoA + Dihydrolipoamide  (cytosol)

Nucleotides and nucleic acids
1. Phosphoribosylformylglycinamidine synthase (PRFGS_1), EC 6.3.5.3
   ATP + N2-Formyl-N1-(5-phospho-D-ribosyl)glycinamide + L-Glutamine + H2O -> ADP + 2-(Formamido)-N1-(5-phospho-D-ribosyl)acetamidine + L-Glutamate + 2 H+ + Phosphate  (cytosol)
   Genes: WP_077714830.1 and WP_077714831.1 and WP_077714832.1
2. Phosphoribosylaminoimidazole synthetase (PRAIS_1), EC 6.3.3.1
   ATP + 2-(Formamido)-N1-(5-phospho-D-ribosyl)acetamidine -> ADP + 5-amino-1-(5-phospho-D-ribosyl)imidazole + H+ + Phosphate  (cytosol)
   Genes: WP_077714828.1

Raffinose Metabolism
1. Raffinose hydrolyzing enzyme (RAFH), EC 3.2.1.26
   H2O + Raffinose -> D-Fructose + Melibiose  (cytosol)
   Genes: WP_077714359.1

Cofactor Metabolism
1. SHCHCS
   Isochorismate + Succinic semialdehyde -> 2-Succinyl-6-hydroxy-2,4-cyclohexadiene-1-carboxylate + Pyruvate  (cytosol)

Alanine, aspartate and glutamate metabolism
1. Serine-pyruvate aminotransferase (SPTc), EC 2.6.1.51
   Pyruvate + L-Serine <-> L-Alanine + Hydroxypyruvate  (cytosol)
   Genes: WP_077712733.1

SUCC transport
1. Succinate transport via ABC system (SUCCabc)
   ATP [cytosol] + H2O [cytosol] + Succinate [extracellular space] -> ADP [cytosol] + H+ [cytosol] + Phosphate [cytosol] + Succinate [cytosol]
   Genes: WP_077715480.1

SUC transport
1. Sucrose transport in via ABC transport (SUCRabc)
   ATP [cytosol] + H2O [cytosol] + Sucrose [extracellular space] -> ADP [cytosol] + H+ [cytosol] + Phosphate [cytosol] + Sucrose [cytosol]

ATP-driven transport
1. L-threonine transport via ABC system (THRabc)
   ATP [cytosol] + H2O [cytosol] + L-Threonine [extracellular space] -> ADP [cytosol] + H+ [cytosol] + Phosphate [cytosol] + L-Threonine [cytosol]
   Genes: WP_077715239.1 and WP_077715240.1 and WP_077715241.1 and WP_077715242.1 and WP_077715243.1

Aminosugar metabolism
1. UDP-N-acetyl-D-glucosamine 2-epimerase (Hydrolysis) (UAG2EMA), EC 5.1.3.7
   H2O + UDP-N-acetyl-D-glucosamine -> N-Acetyl-D-mannosamine + H+ + UDP  (cytosol)
   Genes: WP_077715384.1 or WP_077715413.1